(R)-mevalonate biosynthesis in Brugia pahangi

Class: Metabolic intermediate biosynthesis. Proteins placed by automatic annotation (unreviewed entries).

Sub-pathway: (R)-mevalonate from acetyl-CoA
Step 2 of 3: hydroxymethylglutaryl-CoA synthase (EC 2.3.3.10). Genes: BPAG_LOCUS13010 (A0A0N4TVZ6)
  acetoacetyl-CoA + acetyl-CoA + H2O = (3S)-3-hydroxy-3-methylglutaryl-CoA + CoA + H(+) [RHEA:10188]
Step 3 of 3: hydroxymethylglutaryl-CoA reductase (NADPH) (EC 1.1.1.34). Genes: BPAG_LOCUS11598 (A0A0N4TSG5)
  (R)-mevalonate + 2 NADP(+) + CoA = (3S)-3-hydroxy-3-methylglutaryl-CoA + 2 NADPH + 2 H(+) [RHEA:15989]
